Protein translocation > endoplasmic reticulum > co-translational insertion system > SRP (signal recognition particle) complex > component SRP14
Citrus clementina, MapMan bin assignment (PLAZA 5.0)

Identifier: 23.3.1.1.4
Parent bin: Protein translocation > endoplasmic reticulum > co-translational insertion system > SRP (signal recognition particle) complex

Genes assigned to this bin (1):
- LOC18048893 (signal recognition particle 14 kDa protein)
